Glycolate biosynthesis in Muricoccus pecuniae

Class: Organic acid metabolism. Proteins placed by automatic annotation (unreviewed entries).

Sub-pathway: glycolate from 2-phosphoglycolate
Step 1 of 1: phosphoglycolate phosphatase (EC 3.1.3.18). Genes: FHS87_000892 (A0A840YG35)
  2-phosphoglycolate + H2O = glycolate + phosphate [RHEA:14369]
